Pathway: Sulfur metabolism - Corynebacterium kutscheri
KEGG pathway cku00920
Organism: Corynebacterium kutscheri (Prokaryotes > Bacteria > Actinomycetota > Corynebacterium)
Derived from the reference map by orthology, which does not show that the pathway is active here.
Class: Metabolism > Energy metabolism

Sulfur is an essential element for life and the metabolism of organic sulfur compounds plays an important role in the global sulfur cycle. Sulfur occurs in various oxidation states ranging from +6 in sulfate to -2 in sulfide (H2S). Sulfate reduction can occur in both an energy consuming assimilatory pathway and an energy producing dissimilatory pathway. The assimilatory pathway, which is found in a wide range of organisms, produces reduced sulfur compounds for the biosynthesis of S-containing amino acids and does not lead to direct excretion of sulfide. In the dissimilatory pathway, which is restricted to obligatory anaerobic bacterial and archaeal lineages, sulfate (or sulfur) is the terminal electron acceptor of the respiratory chain producing large quantities of inorganic sulfide. Both pathways start from the activation of sulfate by reaction with ATP to form adenylyl sulfate (APS). In the assimilatory pathway APS is converted to 3'-phosphoadenylyl sulfate (PAPS) and then reduced to sulfite, and sulfite is further reduced to sulfide by the assimilatory sulfite reductase. In the dissimilatory pathway APS is directly reduced to sulfite, and sulfite is further reduced to sulfide by the dissimilatory sulfite reductase. The capacity for oxidation of sulfur is quite widespread among bacteria and archaea, comprising phototrophs and chemolithoautotrophs. The SOX (sulfur-oxidation) system is a well-known sulfur oxidation pathway and is found in both photosynthetic and non-photosynthetic sulfur-oxidizing bacteria. Green sulfur bacteria and purple sulfur bacteria carry out anoxygenic photosynthesis with reduced sulfur compounds such as sulfide and elemental sulfur, as well as thiosulfate (in some species with the SOX system), as the electron donor for photoautotrophic growth. In some chemolithoautotrophic sulfur oxidizers (such as Thiobacillus denitrificans), it has been suggested that dissimilatory sulfur reduction enzymes operate in the reverse direction, forming a sulfur oxidation pathway from sulfite to APS and then to sulfate.

Cysteine biosynthesis, serine => cysteine (module M00021, complete in this genome)
Step 1: L-Serine => O-Acetyl-L-serine. L-Serine + Acetyl-CoA <=> O-Acetyl-L-serine + CoA (R00586, EC 2.3.1.30). Catalysed by serine O-acetyltransferase: cysE (UL82_02930).
Step 2: O-Acetyl-L-serine + Hydrogen sulfide => L-Cysteine. O-Acetyl-L-serine + Hydrogen sulfide <=> L-Cysteine + Acetate (R00897, EC 2.5.1.47). Catalysed by cysteine synthase: cysK (UL82_02935).

Further reactions
  3'-Phosphoadenylyl sulfate => Adenylyl sulfate. 3'-Phosphoadenylyl sulfate + H2O <=> Adenylyl sulfate + Orthophosphate (R00508, EC 3.1.3.7). Catalysed by 3'(2'), 5'-bisphosphate nucleotidase: cysQ (UL82_08530).
  Thiosulfate => Sulfite. Thiosulfate + Cyanide ion <=> Sulfite + Thiocyanate (R01931, EC 2.8.1.1). Catalysed by thiosulfate/3-mercaptopyruvate sulfurtransferase: sseB (UL82_09450), thtR (UL82_02260).
  Alkanesulfonate => Sulfite. Alkanesulfonate + Reduced FMN + Oxygen <=> Aldehyde + FMN + Sulfite + H2O (R07210, EC 1.14.14.5). Catalysed by FMN reductase: UL82_05780, UL82_06590.
  Methanesulfonic acid => Sulfite. Methanesulfonic acid + Reduced FMN + Oxygen <=> FMN + Sulfite + H2O + Formaldehyde (R10206, EC 1.14.14.34, 1.14.14.5). Catalysed by FMN reductase: UL82_05780, UL82_06590.

Modules complete in this genome
  Cysteine biosynthesis, serine => cysteine (M00021)
